L-arginine degradation via ADI pathway in Anaerotruncus colihominis

Class: Amino-acid degradation. Proteins placed by automatic annotation (unreviewed entries).

Sub-pathway: carbamoyl phosphate from L-arginine
Step 1 of 2: arginine deiminase (EC 3.5.3.6). Genes: arcA (D0435_11770, A0A845QJN1)
  L-arginine + H2O = L-citrulline + NH4(+) [RHEA:19597]
